One subsystem of 2027290.27 (emmamglass/ProbioticsAndWomensHealth), a genome-scale metabolic model of Providencia huaxiensis: 5 reactions and 8 genes.
The model file names no subsystems; reactions are grouped by the subsystem or pathway that their identifiers have in BiGG, VMH, KEGG or MetaCyc, so a group may be only a fragment of its pathway.
The model names genes by KEGG entries, such as achr:C2U31_11105. These are probably homologs, not this organism's own genes.

reaction | equation | compartment | EC | gene rule | PMID
Acetate Kinase (Ec:2.7.2.1) | ATP + Acetate ⇌ Acetylphosphate + ADP | cytosol | 2.7.2.1, 2.7.2.15 | achr:C2U31_11105 or prq:CYG50_02655 | -
Acetyl-Coa:Phosphate Acetyltransferase | Phosphate + Acetyl-CoA ⇌ CoA + Acetylphosphate | cytosol | 2.3.1.8 | rtg:NCTC13098_06494 or prq:CYG50_02650 or prq:CYG50_19300 | -
3-Sulfino-L-alanine carboxy-lyase | 3-Sulfinoalanine + H+ → Hypotaurine + CO2 | cytosol | 4.1.1.15, 4.1.1.29 | vni:VIBNI_A2557 or prq:CYG50_17160 | -
3-Sulfo-L-Alanine Carboxy-Lyase (Taurine-Forming) | L-Cysteate + H+ → Taurine + CO2 | cytosol | 4.1.1.-, 4.1.1.15, 4.1.1.29 | vni:VIBNI_A2557 or prq:CYG50_17160 | -
(5-L-Glutamyl)-Peptide:Taurine 5-Glutamyltransferase | (5-L-Glutamyl)-peptide + Taurine ⇌ 5-Glutamyl-taurine + Peptide | cytosol | 2.3.2.2 | prq:CYG50_12100 | -

Subsystem: Taurine and hypotaurine metabolism